# Chloroalkane and chloroalkene degradation - Geodermatophilus sp. DSM 44513
KEGG pathway geod00625
Organism: Geodermatophilus sp. DSM 44513
The steps and any description are KEGG's general ones. This genome's genes are matched to them by orthology.
Only part of this genome's gene assignments is listed here.
Class: Metabolism > Xenobiotics biodegradation and metabolism

Reactions:
  Formaldehyde => Formate. Formaldehyde + NAD+ + H2O <=> Formate + NADH + H+ (R00604, EC 1.2.1.46). Catalysed by glutathione-independent formaldehyde dehydrogenase: fdhA (RTG05_21650).
